Organism: Oceanisphaera avium. Proteins placed by automatic annotation (unreviewed entries).

Other members. Genes: lspA (CBP12_07810, A0A1Y0CXM5)

Pathway: lipoprotein biosynthesis (signal peptide cleavage) (protein modification) in Oceanisphaera avium.
